Organism: Nelumbo nucifera
Source: SacredlotusCyc enzyme list, placed on PMN pathways by enzyme name (computationally predicted pathway/genome database)

Reaction steps:
1. H+ + ent-kaurene + dioxygen + NADPH => H2O + NADP+ + ent-kaurenol (EC 1.14.13.78)
   enzyme: ent-kaur-16-ene oxidase, encoded by LOC104595848
2. ent-kaurenol + NADPH + H+ + dioxygen => ent-kaurenal + NADP+ + 2 H2O (EC 1.14.13.78)
   enzyme: ent-kaurenol 19-dehydrogenase, encoded by LOC104595848
3. ent-kaurenal + NADPH + dioxygen => ent-kaur-16-en-19-oate + NADP+ + H2O (EC 1.14.13.78)
   enzyme: ent-kaurenal 19-hydroxylase, encoded by LOC104595848
4. H+ + ent-kaur-16-en-19-oate + dioxygen + NADPH => ent-7α-hydroxykaur-16-en-19-oate + H2O + NADP+ (EC 1.14.13.79)
   enzyme: ent-kaurenoate monooxygenase, encoded by LOC104610396, LOC104606451
5. ent-7α-hydroxykaur-16-en-19-oate + NADPH + H+ + dioxygen => gibberellin A12-aldehyde + NADP+ + 2 H2O (EC 1.14.13.79)
   no enzyme is linked to this step in the database
6. gibberellin A12-aldehyde + NADPH + dioxygen => gibberellin A12 + NADP+ + H2O (EC 1.14.13.79)
   enzyme: GA12-aldehyde monooxygenase, encoded by LOC104610396, LOC104606451

Genes (3): LOC104595848, LOC104610396, LOC104606451

The pathway described above is: GA12 biosynthesis

Identifier: PWY-5034
Synonyms: gibberellin A12 biosynthesis
Pathway class: Gibberellin and Gibberellin Precursor Biosynthesis
Part of: superpathway of gibberellin GA12 biosynthesis
Linked pathways: gibberellin A12 -> gibberellin biosynthesis I (non C-3, non C-13 hydroxylation) -> gibberellin biosynthesis II (early C-3 hydroxylation) -> gibberellin biosynthesis III (early C-13 hydroxylation); ent-kaurene -> ent-kaurene biosynthesis I
Evidence in the reference record: experimental
References: PMID 12805613

Summary (from the reference record of this pathway):
General information: The conversion of ent-kaurene into GA12 is the second step in the gibberellin biosynthesis pathway. In higher plants, this process occurs in the endoplasmic reticulum. This conversion requires six oxidation steps performed by two multifunctional enzymes: ent-kaurene oxidase, a membrane-associated cytochrome P450 monooxygenase and ent-kaurenoic acid oxidase another P450. The former catalyzes the sequential oxidation of the C-19 methyl group of ent-kaurene via the alcohol and the aldehyde to the carboxylic acid ent-kaurenoic acid; the latter catalyzes the triple oxidation of ent-kaurenoic acid first on C-7, then on C-6 (this step involves the contraction of ring B from six C atoms to five, thereby transforming the ent-kaurane carbon skeleton to the ent-gibberellane structure) and C-7 again to form GA12. GA12 is a branch point gibberellin in higher plants, further undergoing various oxidations and cyclizations to form the whole spectrum of gibberellins.
